EMBL GEMs Legionella drozanskii LLAP 1 ATCC 700990: Pyruvate metabolism
Organism: Legionella drozanskii LLAP 1 ATCC 700990
10 reactions and 14 genes.
The model file names no subsystems; reactions are grouped by the subsystem or pathway that their identifiers have in BiGG, VMH, KEGG or MetaCyc, so a group may be only a fragment of its pathway.

reaction | equation | compartment | EC | gene rule | PMID
Acetate kinase | Acetate + ATP <-> Acetyl phosphate + ADP | cytosol | 2.7.2.15 | WP_058494401.1 or WP_058495148.1 | -
Phosphotransacetylase | Acetyl-CoA + Phosphate <-> Acetyl phosphate + CoA | cytosol | 2.3.1.8 | WP_058494400.1 or WP_058495149.1 | -
Acetyl-CoA synthetase | Acetate + ATP + CoA -> Acetyl-CoA + AMP + Diphosphate | cytosol | 6.2.1.1 | WP_058495505.1 or WP_058495956.1 | -
Aldose reductase (acetol) | Acetol + H+ + NADPH -> (S)-Propane-1,2-diol + NADP+ | cytosol | - | - | -
Lactate racemase | L-Lactate <-> D-Lactate | cytosol | 5.1.2.1 | - | -
D-Lactaldehyde NAD+ oxidoreductase (glutathione-formylating) | Reduced glutathione + D-Lactaldehyde + NAD+ <-> H+ + (R)-S-Lactoylglutathione + NADH | cytosol | - | WP_058494549.1 or WP_058496567.1 | -
Oxaloacetate decarboxylase | H+ + Oxaloacetate -> CO2 + Pyruvate | cytosol | 4.1.1.3 | WP_058496255.1 | -
Pyruvate flavodoxin oxidoreductase | CoA + H+ + Pyruvate + Flavodoxin (oxidized) - obsolete -> Acetyl-CoA + CO2 + Flavodoxin (reduced) - obsolete | cytosol | 1.2.7.-, 1.2.7.1 | (WP_058494441.1 and WP_058495945.1) or (WP_058495945.1 and WP_058496850.1) | -
Alcohol dehydrogenase  reverse rxn  acetaldehyde   ethanol | Acetaldehyde + H+ + NADH -> Ethanol + NAD+ | cytosol | 1.1.1.71 | WP_058494489.1 or WP_058496269.1 | -
Alcohol dehydrogenase (ethanol) | Ethanol + NAD+ <-> Acetaldehyde + H+ + NADH | cytosol | 1.1.1.71 | WP_058494489.1 or WP_058496269.1 or WP_058496567.1 | -